Tricarboxylic acid cycle in Bifidobacterium scaligerum

Class: Carbohydrate metabolism. Proteins placed by automatic annotation (unreviewed entries).

Sub-pathway: isocitrate from oxaloacetate
Step 1 of 2: citrate synthase (unknown stereospecificity) (EC 2.3.3.16); citrate (Si)-synthase (EC 2.3.3.1). Genes: CUU80_04760 (A0A2M9HRC7)
  oxaloacetate + acetyl-CoA + H2O = citrate + CoA + H(+) [RHEA:16845]
Step 2 of 2: aconitate hydratase (EC 4.2.1.3); 2-methylisocitrate dehydratase (EC 4.2.1.99). Genes: acnA (CUU80_00600, A0A2M9HS98)
  citrate = D-threo-isocitrate [RHEA:10336]
  (2S,3R)-3-hydroxybutane-1,2,3-tricarboxylate = 2-methyl-cis-aconitate + H2O [RHEA:17941]

Sub-pathway: succinate from succinyl-CoA (ligase route)
Step 1 of 1: succinate--CoA ligase (ADP-forming) (EC 6.2.1.5); succinate--CoA ligase (GDP-forming) (EC 6.2.1.4). Genes: sucC (CUU80_02530, A0A2M9HT85), sucD (CUU80_02525, A0A2M9HT89)
  succinate + ATP + CoA = succinyl-CoA + ADP + phosphate [RHEA:17661]
  GTP + succinate + CoA = succinyl-CoA + GDP + phosphate [RHEA:22120]
